A KEGG organism pathway
Organism: Streptomyces tsukubensis (Prokaryotes > Bacteria > Actinomycetota > Streptomyces)
The steps and any description are KEGG's general ones. This genome's genes are matched to them by orthology.
Only part of this genome's gene assignments is listed here.

Reactions:
Anthranilate => Anthraniloyl-CoA. ATP + Anthranilate + CoA <=> AMP + Diphosphate + Anthraniloyl-CoA (R00982, EC 6.2.1.32). Catalysed by 2-aminobenzoate-CoA ligase: B7R87_27230.
Phenol => 4-Hydroxybenzoate. 4-Hydroxybenzoate <=> Phenol + CO2 (R01238, EC 4.1.1.61). Catalysed by flavin prenyltransferase: B7R87_11240, B7R87_19625.

Name of this pathway: Aminobenzoate degradation - Streptomyces tsukubensis
KEGG pathway stsu00627
Class: Metabolism > Xenobiotics biodegradation and metabolism
